Protein modification > lipidation > Cys-linked S-acylation > group-C protein S-acyltransferase activities
Lotus japonicus, MapMan bin assignment (MapMan store resource 543)

Identifier: 18.3.3.3
Parent bin: Protein modification > lipidation > Cys-linked S-acylation
Child terms with annotated genes: Protein modification > lipidation > Cys-linked S-acylation > group-C protein S-acyltransferase activities > protein S-acyltransferase (PAT18) (1); Protein modification > lipidation > Cys-linked S-acylation > group-C protein S-acyltransferase activities > protein S-acyltransferase (PAT19-21) (2); Protein modification > lipidation > Cys-linked S-acylation > group-C protein S-acyltransferase activities > protein S-acyltransferase (PAT22) (2)

Protein modification > lipidation > Cys-linked S-acylation > group-C protein S-acyltransferase activities > protein S-acyltransferase (PAT18) (1):
- lotjagi5g1v0237700

Protein modification > lipidation > Cys-linked S-acylation > group-C protein S-acyltransferase activities > protein S-acyltransferase (PAT19-21) (2):
lotjagi1g1v0568100, lotjagi3g1v0534300

Protein modification > lipidation > Cys-linked S-acylation > group-C protein S-acyltransferase activities > protein S-acyltransferase (PAT22) (2):
- lotjagi2g1v0299600
- lotjagi2g1v0299800
